One subsystem of Gut microbiome atlas model msp_1958, a genome-scale metabolic model of unclassified Sutterellaceae (metagenomic species pangenome msp_1958): 9 reactions.
The model file names no subsystems; reactions are grouped by the subsystem or pathway that their identifiers have in BiGG, VMH, KEGG or MetaCyc, so a group may be only a fragment of its pathway.

1. Hexosaminidase, EC 3.2.1.52
   H2O + Chitobiose -> 2 N-Acetyl-D-glucosamine  (cytosol)

2. D-Glucosamine 1-phosphate 1,6-phosphomutase, EC 5.4.2.10, 5.4.2.2
   D-Glucosamine1-phosphate <-> D-Glucosamine phosphate  (cytosol)

3. D-Glucosamine-6-phosphate ketol-isomerase(deaminating), EC 3.5.99.6
   H2O + D-Glucosamine phosphate <-> NH3 + D-fructose-6-phosphate  (cytosol)

4. Acetyl-CoA:D-glucosamine-1-phosphate N-acetyltransferase, EC 2.3.1.157, 2.3.1.4
   Acetyl-CoA + D-Glucosamine1-phosphate -> CoA + H+ + N-Acetyl-D-glucosamine1-phosphate  (cytosol)

5. UTP:N-acetyl-alpha-D-glucosamine-1-phosphate uridylyltransferase, EC 2.7.7.23
   UTP + N-Acetyl-D-glucosamine1-phosphate <-> PPi + UDP-N-acetylglucosamine  (cytosol)

6. Phosphoenolpyruvate:UDP-N-acetyl-D-glucosamine, EC 2.5.1.7
   UDP-N-acetylglucosamine + Phosphoenolpyruvate <-> Phosphate + H+ + UDP-N-acetylglucosamine enolpyruvate  (cytosol)

7. UDP-N-acetylmuramate:NADP+ oxidoreductase, EC 1.1.1.158
   NADH + H+ + UDP-N-acetylglucosamine enolpyruvate -> NAD + UDP-MurNAc  (cytosol)

8. UDP-N-acetylmuramate:NADP+ oxidoreductase, EC 1.1.1.158
   NADPH + H+ + UDP-N-acetylglucosamine enolpyruvate -> NADP + UDP-MurNAc  (cytosol)

9. rxn07476, EC 2.7.8.-
   Undecaprenylphosphate + UDP-L-Ara4FN <-> UDP + Undecaprenyl phosphate alpha-L-Ara4FN  (cytosol)

Subsystem: Amino sugar and nucleotide sugar metabolism